Cobalamine/B12 biosynthesis in Brevinematales bacterium NS

Genome GCA_025266855.1 (Spirochaetota); 3 of 24 orthologous groups present.

- CobU, Adenosyl cobinamide kinase/adenosyl cobinamide phosphate guanylyltransferase (COG2087; EC 2.7.7.62;EC 2.7.1.156): BREVNS_1487 (QJR22237.1, 177 aa)
  adenosylcob(III)inamide phosphate + GTP + H(+) = adenosylcob(III)inamide-GDP + diphosphate; (1) adenosylcob(III)inamide + GTP = adenosylcob(III)inamide phosphate + GDP + H(+). (2) adenosylcob(III)inamide + ATP = adenosylcob(III)inamide phosphate + ADP + H(+)
- CobS, Cobalamin synthase CobS (adenosylcobinamide-GDP ribazoletransferase) (COG0368; EC 2.7.8.26): BREVNS_1488 (QJR22238.1, 244 aa)
  (1) alpha-ribazole + adenosylcob(III)inamide-GDP = adenosylcob(III)alamin + GMP + H(+). (2) alpha-ribazole 5'-phosphate + adenosylcob(III)inamide-GDP = adenosylcob(III)alamin 5'-phosphate + GMP + H(+)
- CobT, NaMN:DMB phosphoribosyltransferase (COG2038; EC 2.4.2.21): BREVNS_1490 (QJR22240.1, 349 aa)
  5,6-dimethylbenzimidazole + nicotinate beta-D-ribonucleotide = alpha-ribazole 5'-phosphate + nicotinate + H(+)
Not found in this genome: CysG (COG0007), CobF (COG2243), CobJ (COG1010), CobM (COG2875), CobK (COG2099), CobL (COG2241), CobL (COG2242), CobH (COG2082), CobB (COG1797), CobN (COG1429), CobT2 (COG4547), BtuR (COG2109), PduO (COG2096), CobQ (COG1492), CbiB (COG1270), CobY (COG2266), CbiK (COG4822), SirB (COG2138), CbiG (COG2073), CbiD (COG1903), CbiZ (COG1865)
